Pathway: Valine, leucine and isoleucine biosynthesis - Sebaldella termitidis
KEGG pathway str00290
Organism: Sebaldella termitidis (Prokaryotes > Bacteria > Fusobacteriota > Sebaldella)
Projected from a reference pathway through KEGG orthologs, so not all of it need apply to this organism.
Class: Metabolism > Amino acid metabolism

## Valine/isoleucine biosynthesis, pyruvate => valine / 2-oxobutanoate => isoleucine (module M00019, complete in this genome)
1) Pyruvate => (S)-2-Acetolactate. (S)-2-Acetolactate + CO2 <=> 2 Pyruvate (R00226, EC 2.2.1.6). Catalysed by acetolactate synthase I/II/III large subunit: Sterm_0105, Sterm_0498; acetolactate synthase I/III small subunit: Sterm_0104, Sterm_0106, Sterm_0499.
2) (S)-2-Acetolactate <=> 3-Hydroxy-3-methyl-2-oxobutanoic acid (R05071, EC 1.1.1.86). Catalysed by ketol-acid reductoisomerase: Sterm_0116.
3) 3-Hydroxy-3-methyl-2-oxobutanoic acid <=> (R)-2,3-Dihydroxy-3-methylbutanoate. (R)-2,3-Dihydroxy-3-methylbutanoate + NADP+ <=> 3-Hydroxy-3-methyl-2-oxobutanoic acid + NADPH + H+ (R04440, EC 1.1.1.86). Catalysed by ketol-acid reductoisomerase: Sterm_0116.
Alternative to steps 2-3: (S)-2-Acetolactate => (R)-2,3-Dihydroxy-3-methylbutanoate. (R)-2,3-Dihydroxy-3-methylbutanoate + NADP+ <=> (S)-2-Acetolactate + NADPH + H+ (R04439, EC 1.1.1.86). Catalysed by ketol-acid reductoisomerase: Sterm_0116.
4) (R)-2,3-Dihydroxy-3-methylbutanoate => 3-Methyl-2-oxobutanoic acid. (R)-2,3-Dihydroxy-3-methylbutanoate <=> 3-Methyl-2-oxobutanoic acid + H2O (R04441, EC 4.2.1.9). Catalysed by dihydroxy-acid dehydratase: Sterm_0102.
5) 3-Methyl-2-oxobutanoic acid => L-Valine. L-Valine + 2-Oxoglutarate <=> 3-Methyl-2-oxobutanoic acid + L-Glutamate (R01214, EC 2.6.1.42). Catalysed by branched-chain amino acid aminotransferase: Sterm_0740.
6) New starting compound: 2-Oxobutanoate => (S)-2-Aceto-2-hydroxybutanoate. Pyruvate + 2-Oxobutanoate <=> (S)-2-Aceto-2-hydroxybutanoate + CO2 (R08648, EC 2.2.1.6). Catalysed by acetolactate synthase I/II/III large subunit: Sterm_0105, Sterm_0498; acetolactate synthase I/III small subunit: Sterm_0104, Sterm_0106, Sterm_0499.
7) (S)-2-Aceto-2-hydroxybutanoate <=> (R)-3-Hydroxy-3-methyl-2-oxopentanoate (R05069, EC 1.1.1.86). Catalysed by ketol-acid reductoisomerase: Sterm_0116.
8) (R)-3-Hydroxy-3-methyl-2-oxopentanoate <=> (R)-2,3-Dihydroxy-3-methylpentanoate. (R)-2,3-Dihydroxy-3-methylpentanoate + NADP+ <=> (R)-3-Hydroxy-3-methyl-2-oxopentanoate + NADPH + H+ (R05068, EC 1.1.1.86). Catalysed by ketol-acid reductoisomerase: Sterm_0116.
9) (R)-2,3-Dihydroxy-3-methylpentanoate => (S)-3-Methyl-2-oxopentanoic acid. (R)-2,3-Dihydroxy-3-methylpentanoate <=> (S)-3-Methyl-2-oxopentanoic acid + H2O (R05070, EC 4.2.1.9). Catalysed by dihydroxy-acid dehydratase: Sterm_0102.
10) (S)-3-Methyl-2-oxopentanoic acid => L-Isoleucine. L-Isoleucine + 2-Oxoglutarate <=> (S)-3-Methyl-2-oxopentanoic acid + L-Glutamate (R02199, EC 2.6.1.42). Catalysed by branched-chain amino acid aminotransferase: Sterm_0740.

## Leucine biosynthesis, 2-oxoisovalerate => 2-oxoisocaproate (module M00432, complete in this genome)
1) 3-Methyl-2-oxobutanoic acid + Acetyl-CoA => alpha-Isopropylmalate. alpha-Isopropylmalate + CoA <=> Acetyl-CoA + 3-Methyl-2-oxobutanoic acid + H2O (R01213, EC 2.3.3.13). Catalysed by 2-isopropylmalate synthase: Sterm_0107, Sterm_0108.
2) alpha-Isopropylmalate <=> (2R,3S)-3-Isopropylmalate. alpha-Isopropylmalate <=> 2-Isopropylmaleate + H2O (R03968, EC 4.2.1.33). Catalysed by 3-isopropylmalate/(R)-2-methylmalate dehydratase large subunit: Sterm_0110; 3-isopropylmalate/(R)-2-methylmalate dehydratase small subunit: Sterm_0113. Then: (2R,3S)-3-Isopropylmalate <=> 2-Isopropylmaleate + H2O (R04001, EC 4.2.1.33). Catalysed by 3-isopropylmalate/(R)-2-methylmalate dehydratase large subunit: Sterm_0110; 3-isopropylmalate/(R)-2-methylmalate dehydratase small subunit: Sterm_0113.
3) (2R,3S)-3-Isopropylmalate => 4-Methyl-2-oxopentanoate. (2R,3S)-3-Isopropylmalate + NAD+ <=> (2S)-2-Isopropyl-3-oxosuccinate + NADH + H+ (R04426, EC 1.1.1.85). Catalysed by 3-isopropylmalate dehydrogenase: Sterm_0114. Then: 4-Methyl-2-oxopentanoate + CO2 <=> (2S)-2-Isopropyl-3-oxosuccinate (R01652). Non-enzymatic.

## Isoleucine biosynthesis, pyruvate => 2-oxobutanoate (module M00535, partly present)
1) Pyruvate => (R)-2-Methylmalate. Reaction R07399. No gene is listed for this step.
2) (R)-2-Methylmalate => 2-Methylmaleate. (R)-2-Methylmalate <=> 2-Methylmaleate + H2O (R03896, EC 4.2.1.35). Catalysed by 3-isopropylmalate/(R)-2-methylmalate dehydratase large subunit: Sterm_0110; 3-isopropylmalate/(R)-2-methylmalate dehydratase small subunit: Sterm_0113.
3) 2-Methylmaleate => D-erythro-3-Methylmalate. 2-Methylmaleate + H2O <=> D-erythro-3-Methylmalate (R03898, EC 4.2.1.35). Catalysed by 3-isopropylmalate/(R)-2-methylmalate dehydratase large subunit: Sterm_0110; 3-isopropylmalate/(R)-2-methylmalate dehydratase small subunit: Sterm_0113.
4) D-erythro-3-Methylmalate => 2-Oxobutanoate. 2-Oxobutanoate + CO2 + NADH + H+ <=> D-erythro-3-Methylmalate + NAD+ (R00994, EC 1.1.1.85). Catalysed by 3-isopropylmalate dehydrogenase: Sterm_0114.

## Further reactions
L-Threonine => 2-Oxobutanoate. L-Threonine <=> 2-Oxobutanoate + Ammonia (R00996, EC 4.3.1.19). Catalysed by threonine dehydratase: Sterm_0103.
L-Leucine <=> 4-Methyl-2-oxopentanoate. L-Leucine + 2-Oxoglutarate <=> 4-Methyl-2-oxopentanoate + L-Glutamate (R01090, EC 2.6.1.42). Catalysed by branched-chain amino acid aminotransferase: Sterm_0740.

## Modules complete in this genome
Valine/isoleucine biosynthesis, pyruvate => valine / 2-oxobutanoate => isoleucine (M00019)
Isoleucine biosynthesis, threonine => 2-oxobutanoate => isoleucine (M00570)
Leucine biosynthesis, 2-oxoisovalerate => 2-oxoisocaproate (M00432)
